LOC101508189 targets
Cicer arietinum, PlantRegMap

Product: myb-related protein 315
Method: promoter scan with the factor's binding motif, no further support

Genes with the motif in their promoter (650):
CDPK2, LOC101488400, LOC101488539, LOC101488593, LOC101488632, LOC101488641, LOC101488685, LOC101488691, LOC101488841, LOC101488854, LOC101488896, LOC101488945, LOC101489059, LOC101489098, LOC101489156, LOC101489166, LOC101489205, LOC101489223, LOC101489247, LOC101489316, LOC101489325, LOC101489330, LOC101489403, LOC101489428, LOC101489772,
LOC101489891, LOC101489973, LOC101489988, LOC101490015, LOC101490028, LOC101490073, LOC101490112, LOC101490134, LOC101490158, LOC101490216, LOC101490315, LOC101490353, LOC101490370, LOC101490380, LOC101490410, LOC101490478, LOC101490481, LOC101490567, LOC101490594, LOC101490611, LOC101490690, LOC101490824, LOC101490910, LOC101490944, LOC101490971,
LOC101491063, LOC101491181, LOC101491236, LOC101491248, LOC101491254, LOC101491334, LOC101491379, LOC101491385, LOC101491511, LOC101491598, LOC101491624, LOC101491662, LOC101491822, LOC101491888, LOC101491951, LOC101491993, LOC101492001, LOC101492043, LOC101492121, LOC101492195, LOC101492197, LOC101492265, LOC101492274, LOC101492275, LOC101492330,
LOC101492348, LOC101492353, LOC101492520, LOC101492528, LOC101492531, LOC101492565, LOC101492575, LOC101492618, LOC101492722, LOC101492750, LOC101492778, LOC101492789, LOC101492804, LOC101492809, LOC101492821, LOC101492926, LOC101492928, LOC101493040, LOC101493060, LOC101493062, LOC101493141, LOC101493151, LOC101493153, LOC101493158, LOC101493269,
LOC101493278, LOC101493351, LOC101493366, LOC101493439, LOC101493447, LOC101493452, LOC101493495, LOC101493536, LOC101493558, LOC101493612, LOC101493617, LOC101493632, LOC101493671, LOC101493691, LOC101493705, LOC101493707, LOC101493741, LOC101493807, LOC101493840, LOC101493855, LOC101493862, LOC101493939, LOC101493947, LOC101494040, LOC101494070,
LOC101494088, LOC101494092, LOC101494095, LOC101494097, LOC101494098, LOC101494115, LOC101494144, LOC101494159, LOC101494162, LOC101494164, LOC101494178, LOC101494243, LOC101494268, LOC101494356, LOC101494467, LOC101494479, LOC101494487, LOC101494577, LOC101494789, LOC101494823, LOC101494984, LOC101494985, LOC101495084, LOC101495162, LOC101495188,
LOC101495208, LOC101495271, LOC101495316, LOC101495331, LOC101495383, LOC101495392, LOC101495395, LOC101495531, LOC101495536, LOC101495561, LOC101495631, LOC101495700, LOC101495871, LOC101495950, LOC101496111, LOC101496127, LOC101496142, LOC101496164, LOC101496239, LOC101496355, LOC101496376, LOC101496417, LOC101496423, LOC101496493, LOC101496560,
LOC101496625, LOC101496677, LOC101496713, LOC101496755, LOC101496973, LOC101496988, LOC101496989, LOC101497020, LOC101497232, LOC101497241, LOC101497291, LOC101497307, LOC101497430, LOC101497445, LOC101497544, LOC101497550, LOC101497557, LOC101497616, LOC101497649, LOC101497701, LOC101497757, LOC101497758, LOC101497785, LOC101497852, LOC101497948,
LOC101498124, LOC101498281, LOC101498354, LOC101498400, LOC101498407, LOC101498409, LOC101498440, LOC101498448, LOC101498457, LOC101498512, LOC101498568, LOC101498655, LOC101498691, LOC101498693, LOC101498748, LOC101498796, LOC101498888, LOC101499046, LOC101499052, LOC101499094, LOC101499123, LOC101499143, LOC101499204, LOC101499258, LOC101499259,
LOC101499317, LOC101499398, LOC101499407, LOC101499489, LOC101499589, LOC101499592, LOC101499595, LOC101499654, LOC101499657, LOC101499699, LOC101499724, LOC101499849, LOC101499900, LOC101500008, LOC101500044, LOC101500049, LOC101500156, LOC101500254, LOC101500276, LOC101500367, LOC101500375, LOC101500384, LOC101500529, LOC101500565, LOC101500576,
LOC101500697, LOC101500698, LOC101500735, LOC101500758, LOC101500767, LOC101500863, LOC101500873, LOC101500880, LOC101500884, LOC101500885, LOC101500924, LOC101500961, LOC101501054, LOC101501060, LOC101501066, LOC101501116, LOC101501125, LOC101501135, LOC101501137, LOC101501151, LOC101501164, LOC101501207, LOC101501212, LOC101501279, LOC101501280,
LOC101501316, LOC101501370, LOC101501383, LOC101501418, LOC101501430, LOC101501467, LOC101501500, LOC101501533, LOC101501599, LOC101501608, LOC101501630, LOC101501699, LOC101501749, LOC101501804, LOC101501834, LOC101501941, LOC101501976, LOC101502024, LOC101502072, LOC101502094, LOC101502224, LOC101502230, LOC101502289, LOC101502309, LOC101502329,
LOC101502345, LOC101502383, LOC101502522, LOC101502553, LOC101502569, LOC101502726, LOC101502778, LOC101502784, LOC101502887, LOC101502925, LOC101502940, LOC101503016, LOC101503025, LOC101503051, LOC101503076, LOC101503088, LOC101503103, LOC101503108, LOC101503164, LOC101503201, LOC101503249, LOC101503264, LOC101503286, LOC101503301, LOC101503349,
LOC101503378, LOC101503386, LOC101503426, LOC101503472, LOC101503610, LOC101503636, LOC101503651, LOC101503661, LOC101503712, LOC101503717, LOC101503814, LOC101503819, LOC101503868, LOC101503979, LOC101504254, LOC101504295, LOC101504759, LOC101504790, LOC101504801, LOC101504857, LOC101504985, LOC101505013, LOC101505033, LOC101505038, LOC101505064,
LOC101505121, LOC101505156, LOC101505175, LOC101505260, LOC101505344, LOC101505356, LOC101505373, LOC101505406, LOC101505454, LOC101505553, LOC101505565, LOC101505610, LOC101505616, LOC101505620, LOC101505650, LOC101505665, LOC101505686, LOC101505712, LOC101505718, LOC101505741, LOC101505865, LOC101505961, LOC101505965, LOC101505979, LOC101505984,
LOC101506009, LOC101506014, LOC101506099, LOC101506150, LOC101506172, LOC101506197, LOC101506228, LOC101506362, LOC101506420, LOC101506426, LOC101506476, LOC101506479, LOC101506623, LOC101506654, LOC101506702, LOC101506782, LOC101506857, LOC101506900, LOC101506929, LOC101506986, LOC101507003, LOC101507052, LOC101507073, LOC101507078, LOC101507238,
LOC101507272, LOC101507313, LOC101507318, LOC101507422, LOC101507445, LOC101507451, LOC101507499, LOC101507512, LOC101507529, LOC101507534, LOC101507624, LOC101507629, LOC101507675, LOC101507678, LOC101507698, LOC101507708, LOC101507733, LOC101507803, LOC101507818, LOC101507843, LOC101507845, LOC101507996, LOC101508057, LOC101508089, LOC101508097,
LOC101508164, LOC101508215, LOC101508234, LOC101508245, LOC101508306, LOC101508484, LOC101508527, LOC101508536, LOC101508556, LOC101508609, LOC101508637, LOC101508650, LOC101508718, LOC101508787, LOC101508801, LOC101508835, LOC101508842, LOC101508892, LOC101508908, LOC101508935, LOC101508999, LOC101509000, LOC101509084, LOC101509138, LOC101509143,
LOC101509166, LOC101509185, LOC101509203, LOC101509277, LOC101509350, LOC101509356, LOC101509380, LOC101509410, LOC101509430, LOC101509450, LOC101509476, LOC101509497, LOC101509602, LOC101509678, LOC101509734, LOC101509745, LOC101509754, LOC101509853, LOC101509913, LOC101509951, LOC101510017, LOC101510056, LOC101510066, LOC101510070, LOC101510098,
LOC101510183, LOC101510227, LOC101510229, LOC101510259, LOC101510260, LOC101510316, LOC101510337, LOC101510341, LOC101510367, LOC101510496, LOC101510510, LOC101510517, LOC101510521, LOC101510635, LOC101510739, LOC101510753, LOC101510805, LOC101510821, LOC101510935, LOC101510939, LOC101510963, LOC101511025, LOC101511067, LOC101511271, LOC101511273,
LOC101511389, LOC101511468, LOC101511663, LOC101511700, LOC101511796, LOC101511887, LOC101511989, LOC101512024, LOC101512055, LOC101512109, LOC101512199, LOC101512227, LOC101512382, LOC101512384, LOC101512427, LOC101512432, LOC101512474, LOC101512532, LOC101512561, LOC101512575, LOC101512659, LOC101512710, LOC101512720, LOC101512829, LOC101512852,
LOC101512883, LOC101512900, LOC101512993, LOC101513020, LOC101513065, LOC101513109, LOC101513151, LOC101513306, LOC101513309, LOC101513396, LOC101513423, LOC101513467, LOC101513483, LOC101513634, LOC101513639, LOC101513660, LOC101513731, LOC101513793, LOC101513808, LOC101513859, LOC101513890, LOC101513917, LOC101513930, LOC101514003, LOC101514019,
LOC101514131, LOC101514202, LOC101514219, LOC101514235, LOC101514240, LOC101514319, LOC101514426, LOC101514437, LOC101514445, LOC101514494, LOC101514528, LOC101514644, LOC101514670, LOC101514681, LOC101514703, LOC101514779, LOC101514800, LOC101514846, LOC101514891, LOC101514955, LOC101515125, LOC101515205, LOC101515284, LOC101515366, LOC101515456,
LOC101515562, LOC101515574, LOC101515648, LOC101515654, LOC101515701, LOC101515709, LOC101515791, LOC105851052, LOC105851093, LOC105851188, LOC105851303, LOC105851317, LOC105851349, LOC105851393, LOC105851407, LOC105851439, LOC105851443, LOC105851450, LOC105851462, LOC105851519, LOC105851538, LOC105851574, LOC105851592, LOC105851653, LOC105851658,
LOC105851684, LOC105851701, LOC105851714, LOC105851780, LOC105851831, LOC105851835, LOC105851836, LOC105851868, LOC105851898, LOC105851929, LOC105851937, LOC105851959, LOC105852002, LOC105852013, LOC105852016, LOC105852023, LOC105852056, LOC105852082, LOC105852187, LOC105852226, LOC105852243, LOC105852311, LOC105852333, LOC105852343, LOC105852365,
LOC105852404, LOC105852411, LOC105852536, LOC105852539, LOC105852616, LOC105852659, LOC105852701, LOC105852719, LOC105852728, LOC105852778, LOC105852779, LOC105852819, LOC105852952, LOC105853007, LOC105853013, LOC105853032, LOC105853100, LOC105853113, TRNAF-GAA, TRNAH-GUG, TRNAK-CUU, TRNAL-AAG, TRNAL-CAA, UGT72B17, UGT79B23
